# Solute transport > carrier-mediated transport > ZIP family

Organism: Lupinus albus
Source: MapMan bin assignment (PLAZA 5.0)

Solute transport > carrier-mediated transport > ZIP family > metal cation transporter (ZIP) (17):
- Lalb_Chr02g0160191
- Lalb_Chr11g0063141
- Lalb_Chr11g0063131
- Lalb_Chr24g0401831
- Lalb_Chr02g0159981
- Lalb_Chr14g0367651
- Lalb_Chr10g0093631
- Lalb_Chr10g0099371
- Lalb_Chr04g0252121
- Lalb_Chr25g0284431
- Lalb_Chr15g0082001
- Lalb_Chr24g0394061
- Lalb_Chr20g0108451
- Lalb_Chr02g0159991
- Lalb_Chr20g0114851
- Lalb_Chr08g0245081
- Lalb_Chr02g0160201

Solute transport > carrier-mediated transport > ZIP family > metal cation transporter (ZIP13) (2):
Lalb_Chr07g0195761, Lalb_Chr01g0023931

Solute transport > carrier-mediated transport > ZIP family > metal cation transporter (IAR) (1):
- Lalb_Chr07g0187931

Solute transport > carrier-mediated transport > ZIP family > metal cation transporter (ZTP) (2):
- Lalb_Chr19g0138141
- Lalb_Chr22g0352331

Identifier: 24.2.11
Parent bin: Solute transport > carrier-mediated transport
Child terms with annotated genes: Solute transport > carrier-mediated transport > ZIP family > metal cation transporter (ZIP) (17); Solute transport > carrier-mediated transport > ZIP family > metal cation transporter (ZIP13) (2); Solute transport > carrier-mediated transport > ZIP family > metal cation transporter (IAR) (1); Solute transport > carrier-mediated transport > ZIP family > metal cation transporter (ZTP) (2)
